Organism: Crocodylus porosus. Proteins placed by automatic annotation (unreviewed entries).

Sub-pathway: D-ribulose 5-phosphate from D-glucose 6-phosphate (oxidative stage)
Step 2 of 3: 6-phosphogluconolactonase (EC 3.1.1.31). Genes: PGLS (A0A7M4FZI3)
  6-phospho-D-glucono-1,5-lactone + H2O = 6-phospho-D-gluconate + H(+) [RHEA:12556]
Step 2 of 3: 6-phosphogluconolactonase (EC 3.1.1.31); glucose-6-phosphate dehydrogenase (NADP(+)) (EC 1.1.1.49); glucose-6-phosphate dehydrogenase [NAD(P)(+)] (EC 1.1.1.363); glucose 1-dehydrogenase [NAD(P)(+)] (EC 1.1.1.47). Genes: H6PD (A0A7M4E448)
  6-phospho-D-glucono-1,5-lactone + H2O = 6-phospho-D-gluconate + H(+) [RHEA:12556]
  D-glucose 6-phosphate + NADP(+) = 6-phospho-D-glucono-1,5-lactone + NADPH + H(+) [RHEA:15841]
  D-glucose 6-phosphate + NAD(+) = 6-phospho-D-glucono-1,5-lactone + NADH + H(+) [RHEA:38215]
  2-deoxy-D-glucose 6-phosphate + NADP(+) = 2-deoxy-6-phospho-D-glucono-1,5-lactone + NADPH + H(+) [RHEA:62068]
  D-galactose 6-phosphate + NADP(+) = 6-phospho-D-galactono-1,5-lactone + NADPH + H(+) [RHEA:62072]
  2-deoxy-D-glucose 6-phosphate + NAD(+) = 2-deoxy-6-phospho-D-glucono-1,5-lactone + NADH + H(+) [RHEA:62064]
  D-galactose 6-phosphate + NAD(+) = 6-phospho-D-galactono-1,5-lactone + NADH + H(+) [RHEA:62076]
  D-glucose 6-sulfate + NADP(+) = 6-sulfo-D-glucono-1,5-lactone + NADPH + H(+) [RHEA:62080]
  D-glucose + NADP(+) = D-glucono-1,5-lactone + NADPH + H(+) [RHEA:14405]
  D-glucose + NAD(+) = D-glucono-1,5-lactone + NADH + H(+) [RHEA:14293]
  D-glucosamine 6-phosphate + NADP(+) = 2-amino-2-deoxy-6-phospho-D-glucono-1,5-lactone + NADPH + 2 H(+) [RHEA:62088]
Step 3 of 3: phosphogluconate dehydrogenase (NADP(+)-dependent, decarboxylating) (EC 1.1.1.44). Genes: PGD (A0A7M4E8E6)
  6-phospho-D-gluconate + NADP(+) = D-ribulose 5-phosphate + CO2 + NADPH [RHEA:10116]

Not placed at a step:
Other members. Genes: RPIA (A0A7M4DUT7)

Pathway: pentose phosphate pathway (carbohydrate degradation) in Crocodylus porosus.
